# Phytohormone action > cytokinin > transport > cytokinin transporter (ABCG14)

Organism: Cardamine hirsuta
Source: MapMan bin assignment (PLAZA 5.0)

Genes assigned to this bin (2):
- CARHR031070
- CARHR146610

Identifier: 11.4.4.1
Parent bin: Phytohormone action > cytokinin > transport
